# Vesicle trafficking > exocytic trafficking > Exocyst complex

Organism: Musa acuminata
Source: MapMan bin assignment (PLAZA 5.0)

Vesicle trafficking > exocytic trafficking > Exocyst complex > component EXO70 (28):
Ma10_g31150, Ma06_g36330, Ma10_g00010, Ma06_g27540, Ma10_g02090, Ma06_g19450, Ma07_g00500, Ma04_g29960, Ma02_g22340, Ma10_g05510, Ma04_g19160, Ma09_g03090, Ma10_g10550, Ma04_g02300, Ma00_g00810, Ma06_g22090, Ma09_g13840, Ma07_g15230, Ma09_g01480, Ma05_g04620, Ma10_g03050, Ma06_g08850, Ma03_g05160, Ma07_g23820, Ma10_g07280,
Ma11_g10330, Ma10_g06210, Ma05_g28540

Vesicle trafficking > exocytic trafficking > Exocyst complex > component SEC3 (2):
Ma08_g04720, Ma02_g15140

Vesicle trafficking > exocytic trafficking > Exocyst complex > component SEC5 (1):
Ma06_g27150

Vesicle trafficking > exocytic trafficking > Exocyst complex > component SEC6 (4):
Ma02_g22560 Ma04_g09940 Ma06_g22470 Ma06_g22460

Vesicle trafficking > exocytic trafficking > Exocyst complex > component SEC8 (1):
Ma03_g24390

Vesicle trafficking > exocytic trafficking > Exocyst complex > component SEC10 (2):
Ma06_g30160, Ma09_g07490

Vesicle trafficking > exocytic trafficking > Exocyst complex > component SEC15 (5):
Ma01_g16690, Ma03_g25300, Ma08_g06430, Ma09_g17970, Ma11_g11000

Vesicle trafficking > exocytic trafficking > Exocyst complex > component EXO84 (3):
Ma07_g17320, Ma02_g14330, Ma04_g17930

Identifier: 22.5.1
Parent bin: Vesicle trafficking > exocytic trafficking
Child terms with annotated genes: Vesicle trafficking > exocytic trafficking > Exocyst complex > component EXO70 (28); Vesicle trafficking > exocytic trafficking > Exocyst complex > component SEC3 (2); Vesicle trafficking > exocytic trafficking > Exocyst complex > component SEC5 (1); Vesicle trafficking > exocytic trafficking > Exocyst complex > component SEC6 (4); Vesicle trafficking > exocytic trafficking > Exocyst complex > component SEC8 (1); Vesicle trafficking > exocytic trafficking > Exocyst complex > component SEC10 (2); Vesicle trafficking > exocytic trafficking > Exocyst complex > component SEC15 (5); Vesicle trafficking > exocytic trafficking > Exocyst complex > component EXO84 (3)
